Pathway: Arginine biosynthesis - Intestinibacillus sp. NTUH-41-i26
KEGG pathway int00220
Organism: Intestinibacillus sp. NTUH-41-i26 (Prokaryotes > Bacteria > Clostridia > Intestinibacillus)
Genes are placed on KEGG's reference pathway by orthology. The organism may not use every step.
Class: Metabolism > Amino acid metabolism

Ornithine biosynthesis, glutamate => ornithine (module M00028, complete in this genome)
1) L-Glutamate => N-Acetyl-L-glutamate. Acetyl-CoA + L-Glutamate <=> CoA + N-Acetyl-L-glutamate (R00259, EC 2.3.1.1). Catalysed by glutamate N-acetyltransferase / amino-acid N-acetyltransferase: argJ (RX717_04850).
2) N-Acetyl-L-glutamate => N-Acetyl-L-glutamate 5-phosphate. ATP + N-Acetyl-L-glutamate <=> ADP + N-Acetyl-L-glutamate 5-phosphate (R02649, EC 2.7.2.8). Catalysed by acetylglutamate kinase: argB (RX717_04855).
3) N-Acetyl-L-glutamate 5-phosphate => N-Acetyl-L-glutamate 5-semialdehyde. N-Acetyl-L-glutamate 5-semialdehyde + Orthophosphate + NADP+ <=> N-Acetyl-L-glutamate 5-phosphate + NADPH + H+ (R03443, EC 1.2.1.38). Catalysed by N-acetyl-gamma-glutamyl-phosphate reductase: argC (RX717_04845).
4) N-Acetyl-L-glutamate 5-semialdehyde => N-Acetylornithine. N-Acetylornithine + 2-Oxoglutarate <=> N-Acetyl-L-glutamate 5-semialdehyde + L-Glutamate (R02283, EC 2.6.1.11). Catalysed by acetylornithine/N-succinyldiaminopimelate aminotransferase: RX717_04860.
5) N-Acetylornithine <=> L-Ornithine. N-Acetylornithine + L-Glutamate <=> L-Ornithine + N-Acetyl-L-glutamate (R02282, EC 2.3.1.35). Catalysed by glutamate N-acetyltransferase / amino-acid N-acetyltransferase: argJ.

Arginine biosynthesis, ornithine => arginine (module M00844, complete in this genome)
1) Carbamoyl phosphate + L-Ornithine => L-Citrulline. Carbamoyl phosphate + L-Ornithine <=> Orthophosphate + L-Citrulline (R01398, EC 2.1.3.3). Catalysed by ornithine carbamoyltransferase: argF (RX717_04865).
2) L-Citrulline + L-Aspartate => N-(L-Arginino)succinate. ATP + L-Citrulline + L-Aspartate <=> AMP + Diphosphate + N-(L-Arginino)succinate (R01954, EC 6.3.4.5). Catalysed by argininosuccinate synthase: RX717_04830.
3) N-(L-Arginino)succinate => L-Arginine + Fumarate. N-(L-Arginino)succinate <=> Fumarate + L-Arginine (R01086, EC 4.3.2.1). Catalysed by argininosuccinate lyase: argH (RX717_04835).

Ornithine-ammonia cycle (module M00978, partly present)
1) Ammonia => L-Glutamine. ATP + L-Glutamate + Ammonia <=> ADP + Orthophosphate + L-Glutamine (R00253, EC 6.3.1.2). Catalysed by glutamine synthetase: RX717_04690, RX717_04720, RX717_07515.
2) L-Glutamine => Carbamoyl phosphate. 2 ATP + L-Glutamine + HCO3- + H2O <=> 2 ADP + Orthophosphate + L-Glutamate + Carbamoyl phosphate (R00575, EC 6.3.5.5). Catalysed by carbamoyl-phosphate synthase large subunit: carB (RX717_15325); carbamoyl-phosphate synthase small subunit: RX717_15330.
3) Carbamoyl phosphate => L-Citrulline. Reaction R01398 (argF), as in step 1 of module M00844.
4) L-Citrulline => N-(L-Arginino)succinate. Reaction R01954 (RX717_04830), as in step 2 of module M00844.
5) N-(L-Arginino)succinate => L-Arginine. Reaction R01086 (argH), as in step 3 of module M00844.
6) L-Arginine => CO2 + Ammonia. Reaction R13308. No gene is listed for this step.

Further reactions
- L-Glutamate <=> Ammonia. L-Glutamate + NADP+ + H2O <=> 2-Oxoglutarate + Ammonia + NADPH + H+ (R00248, EC 1.4.1.4). Catalysed by glutamate dehydrogenase (NADP+): gdhA (RX717_12135).
- L-Glutamine => Ammonia. L-Glutamine + H2O <=> L-Glutamate + Ammonia (R00256, EC 6.3.5.5). Catalysed by carbamoyl-phosphate synthase large subunit: carB; carbamoyl-phosphate synthase small subunit: RX717_15330.
- 2-Oxoglutarate => L-Glutamate. L-Aspartate + 2-Oxoglutarate <=> Oxaloacetate + L-Glutamate (R00355, EC 2.6.1.1). Catalysed by aspartate aminotransferase: RX717_02705; aspartate aminotransferase: RX717_05950.

Modules complete in this genome
- Ornithine biosynthesis, glutamate => ornithine (M00028)
- Arginine biosynthesis, ornithine => arginine (M00844)
